Organism: Amborella trichopoda
Source: PlantRegMap
Method: promoter scan with the factor's binding motif, no further support

Genes with the motif in their promoter (427):
evm_27.TU.AmTr_v1.0_scaffold00001.216, evm_27.TU.AmTr_v1.0_scaffold00001.248, evm_27.TU.AmTr_v1.0_scaffold00001.305, evm_27.TU.AmTr_v1.0_scaffold00001.545, evm_27.TU.AmTr_v1.0_scaffold00001.558, evm_27.TU.AmTr_v1.0_scaffold00002.123, evm_27.TU.AmTr_v1.0_scaffold00002.125, evm_27.TU.AmTr_v1.0_scaffold00002.157, evm_27.TU.AmTr_v1.0_scaffold00002.192, evm_27.TU.AmTr_v1.0_scaffold00002.201, evm_27.TU.AmTr_v1.0_scaffold00002.315, evm_27.TU.AmTr_v1.0_scaffold00002.34, evm_27.TU.AmTr_v1.0_scaffold00002.409, evm_27.TU.AmTr_v1.0_scaffold00002.410, evm_27.TU.AmTr_v1.0_scaffold00002.417, evm_27.TU.AmTr_v1.0_scaffold00002.455, evm_27.TU.AmTr_v1.0_scaffold00002.475, evm_27.TU.AmTr_v1.0_scaffold00002.547, evm_27.TU.AmTr_v1.0_scaffold00002.630, evm_27.TU.AmTr_v1.0_scaffold00002.668, evm_27.TU.AmTr_v1.0_scaffold00003.101, evm_27.TU.AmTr_v1.0_scaffold00003.151, evm_27.TU.AmTr_v1.0_scaffold00003.170, evm_27.TU.AmTr_v1.0_scaffold00003.263, evm_27.TU.AmTr_v1.0_scaffold00003.280,
evm_27.TU.AmTr_v1.0_scaffold00003.91, evm_27.TU.AmTr_v1.0_scaffold00003.99, evm_27.TU.AmTr_v1.0_scaffold00004.126, evm_27.TU.AmTr_v1.0_scaffold00004.266, evm_27.TU.AmTr_v1.0_scaffold00004.279, evm_27.TU.AmTr_v1.0_scaffold00004.66, evm_27.TU.AmTr_v1.0_scaffold00005.247, evm_27.TU.AmTr_v1.0_scaffold00005.254, evm_27.TU.AmTr_v1.0_scaffold00005.61, evm_27.TU.AmTr_v1.0_scaffold00006.132, evm_27.TU.AmTr_v1.0_scaffold00006.147, evm_27.TU.AmTr_v1.0_scaffold00006.191, evm_27.TU.AmTr_v1.0_scaffold00006.275, evm_27.TU.AmTr_v1.0_scaffold00006.65, evm_27.TU.AmTr_v1.0_scaffold00007.109, evm_27.TU.AmTr_v1.0_scaffold00007.150, evm_27.TU.AmTr_v1.0_scaffold00007.159, evm_27.TU.AmTr_v1.0_scaffold00007.165, evm_27.TU.AmTr_v1.0_scaffold00007.188, evm_27.TU.AmTr_v1.0_scaffold00007.207, evm_27.TU.AmTr_v1.0_scaffold00007.6, evm_27.TU.AmTr_v1.0_scaffold00007.69, evm_27.TU.AmTr_v1.0_scaffold00008.170, evm_27.TU.AmTr_v1.0_scaffold00008.230, evm_27.TU.AmTr_v1.0_scaffold00008.30,
evm_27.TU.AmTr_v1.0_scaffold00009.192, evm_27.TU.AmTr_v1.0_scaffold00009.224, evm_27.TU.AmTr_v1.0_scaffold00009.329, evm_27.TU.AmTr_v1.0_scaffold00009.369, evm_27.TU.AmTr_v1.0_scaffold00009.370, evm_27.TU.AmTr_v1.0_scaffold00009.381, evm_27.TU.AmTr_v1.0_scaffold00009.430, evm_27.TU.AmTr_v1.0_scaffold00009.72, evm_27.TU.AmTr_v1.0_scaffold00009.79, evm_27.TU.AmTr_v1.0_scaffold00010.121, evm_27.TU.AmTr_v1.0_scaffold00010.136, evm_27.TU.AmTr_v1.0_scaffold00010.181, evm_27.TU.AmTr_v1.0_scaffold00010.191, evm_27.TU.AmTr_v1.0_scaffold00010.236, evm_27.TU.AmTr_v1.0_scaffold00010.264, evm_27.TU.AmTr_v1.0_scaffold00010.374, evm_27.TU.AmTr_v1.0_scaffold00010.383, evm_27.TU.AmTr_v1.0_scaffold00010.415, evm_27.TU.AmTr_v1.0_scaffold00010.434, evm_27.TU.AmTr_v1.0_scaffold00010.435, evm_27.TU.AmTr_v1.0_scaffold00010.465, evm_27.TU.AmTr_v1.0_scaffold00010.478, evm_27.TU.AmTr_v1.0_scaffold00010.492, evm_27.TU.AmTr_v1.0_scaffold00010.550, evm_27.TU.AmTr_v1.0_scaffold00011.201,
evm_27.TU.AmTr_v1.0_scaffold00011.94, evm_27.TU.AmTr_v1.0_scaffold00012.118, evm_27.TU.AmTr_v1.0_scaffold00012.160, evm_27.TU.AmTr_v1.0_scaffold00012.182, evm_27.TU.AmTr_v1.0_scaffold00012.254, evm_27.TU.AmTr_v1.0_scaffold00012.370, evm_27.TU.AmTr_v1.0_scaffold00012.88, evm_27.TU.AmTr_v1.0_scaffold00013.149, evm_27.TU.AmTr_v1.0_scaffold00013.190, evm_27.TU.AmTr_v1.0_scaffold00013.31, evm_27.TU.AmTr_v1.0_scaffold00014.13, evm_27.TU.AmTr_v1.0_scaffold00015.90, evm_27.TU.AmTr_v1.0_scaffold00016.169, evm_27.TU.AmTr_v1.0_scaffold00016.319, evm_27.TU.AmTr_v1.0_scaffold00016.366, evm_27.TU.AmTr_v1.0_scaffold00017.100, evm_27.TU.AmTr_v1.0_scaffold00017.105, evm_27.TU.AmTr_v1.0_scaffold00017.107, evm_27.TU.AmTr_v1.0_scaffold00017.108, evm_27.TU.AmTr_v1.0_scaffold00017.113, evm_27.TU.AmTr_v1.0_scaffold00017.190, evm_27.TU.AmTr_v1.0_scaffold00017.2, evm_27.TU.AmTr_v1.0_scaffold00017.42, evm_27.TU.AmTr_v1.0_scaffold00017.94, evm_27.TU.AmTr_v1.0_scaffold00018.152,
evm_27.TU.AmTr_v1.0_scaffold00018.153, evm_27.TU.AmTr_v1.0_scaffold00018.50, evm_27.TU.AmTr_v1.0_scaffold00018.8, evm_27.TU.AmTr_v1.0_scaffold00018.81, evm_27.TU.AmTr_v1.0_scaffold00019.141, evm_27.TU.AmTr_v1.0_scaffold00019.156, evm_27.TU.AmTr_v1.0_scaffold00019.157, evm_27.TU.AmTr_v1.0_scaffold00019.213, evm_27.TU.AmTr_v1.0_scaffold00019.350, evm_27.TU.AmTr_v1.0_scaffold00019.421, evm_27.TU.AmTr_v1.0_scaffold00019.58, evm_27.TU.AmTr_v1.0_scaffold00021.219, evm_27.TU.AmTr_v1.0_scaffold00021.270, evm_27.TU.AmTr_v1.0_scaffold00021.287, evm_27.TU.AmTr_v1.0_scaffold00021.38, evm_27.TU.AmTr_v1.0_scaffold00021.58, evm_27.TU.AmTr_v1.0_scaffold00022.13, evm_27.TU.AmTr_v1.0_scaffold00022.137, evm_27.TU.AmTr_v1.0_scaffold00022.148, evm_27.TU.AmTr_v1.0_scaffold00022.227, evm_27.TU.AmTr_v1.0_scaffold00022.311, evm_27.TU.AmTr_v1.0_scaffold00022.324, evm_27.TU.AmTr_v1.0_scaffold00022.65, evm_27.TU.AmTr_v1.0_scaffold00023.108, evm_27.TU.AmTr_v1.0_scaffold00023.114,
evm_27.TU.AmTr_v1.0_scaffold00023.158, evm_27.TU.AmTr_v1.0_scaffold00023.62, evm_27.TU.AmTr_v1.0_scaffold00024.244, evm_27.TU.AmTr_v1.0_scaffold00024.302, evm_27.TU.AmTr_v1.0_scaffold00024.343, evm_27.TU.AmTr_v1.0_scaffold00024.53, evm_27.TU.AmTr_v1.0_scaffold00025.137, evm_27.TU.AmTr_v1.0_scaffold00025.256, evm_27.TU.AmTr_v1.0_scaffold00025.27, evm_27.TU.AmTr_v1.0_scaffold00025.284, evm_27.TU.AmTr_v1.0_scaffold00025.3, evm_27.TU.AmTr_v1.0_scaffold00025.371, evm_27.TU.AmTr_v1.0_scaffold00025.410, evm_27.TU.AmTr_v1.0_scaffold00026.121, evm_27.TU.AmTr_v1.0_scaffold00026.122, evm_27.TU.AmTr_v1.0_scaffold00026.39, evm_27.TU.AmTr_v1.0_scaffold00026.50, evm_27.TU.AmTr_v1.0_scaffold00026.63, evm_27.TU.AmTr_v1.0_scaffold00027.22, evm_27.TU.AmTr_v1.0_scaffold00027.9, evm_27.TU.AmTr_v1.0_scaffold00028.105, evm_27.TU.AmTr_v1.0_scaffold00028.25, evm_27.TU.AmTr_v1.0_scaffold00029.149, evm_27.TU.AmTr_v1.0_scaffold00029.179, evm_27.TU.AmTr_v1.0_scaffold00029.225,
evm_27.TU.AmTr_v1.0_scaffold00029.32, evm_27.TU.AmTr_v1.0_scaffold00029.389, evm_27.TU.AmTr_v1.0_scaffold00029.95, evm_27.TU.AmTr_v1.0_scaffold00030.124, evm_27.TU.AmTr_v1.0_scaffold00030.173, evm_27.TU.AmTr_v1.0_scaffold00030.190, evm_27.TU.AmTr_v1.0_scaffold00030.221, evm_27.TU.AmTr_v1.0_scaffold00030.29, evm_27.TU.AmTr_v1.0_scaffold00030.4, evm_27.TU.AmTr_v1.0_scaffold00030.93, evm_27.TU.AmTr_v1.0_scaffold00031.39, evm_27.TU.AmTr_v1.0_scaffold00031.59, evm_27.TU.AmTr_v1.0_scaffold00031.78, evm_27.TU.AmTr_v1.0_scaffold00031.93, evm_27.TU.AmTr_v1.0_scaffold00032.129, evm_27.TU.AmTr_v1.0_scaffold00032.158, evm_27.TU.AmTr_v1.0_scaffold00032.251, evm_27.TU.AmTr_v1.0_scaffold00033.149, evm_27.TU.AmTr_v1.0_scaffold00033.87, evm_27.TU.AmTr_v1.0_scaffold00034.132, evm_27.TU.AmTr_v1.0_scaffold00034.36, evm_27.TU.AmTr_v1.0_scaffold00034.40, evm_27.TU.AmTr_v1.0_scaffold00034.49, evm_27.TU.AmTr_v1.0_scaffold00034.64, evm_27.TU.AmTr_v1.0_scaffold00034.65,
evm_27.TU.AmTr_v1.0_scaffold00035.31, evm_27.TU.AmTr_v1.0_scaffold00035.32, evm_27.TU.AmTr_v1.0_scaffold00035.63, evm_27.TU.AmTr_v1.0_scaffold00036.155, evm_27.TU.AmTr_v1.0_scaffold00036.184, evm_27.TU.AmTr_v1.0_scaffold00038.180, evm_27.TU.AmTr_v1.0_scaffold00039.107, evm_27.TU.AmTr_v1.0_scaffold00039.171, evm_27.TU.AmTr_v1.0_scaffold00039.180, evm_27.TU.AmTr_v1.0_scaffold00039.218, evm_27.TU.AmTr_v1.0_scaffold00039.60, evm_27.TU.AmTr_v1.0_scaffold00040.157, evm_27.TU.AmTr_v1.0_scaffold00040.168, evm_27.TU.AmTr_v1.0_scaffold00040.232, evm_27.TU.AmTr_v1.0_scaffold00040.236, evm_27.TU.AmTr_v1.0_scaffold00040.237, evm_27.TU.AmTr_v1.0_scaffold00040.37, evm_27.TU.AmTr_v1.0_scaffold00040.43, evm_27.TU.AmTr_v1.0_scaffold00041.13, evm_27.TU.AmTr_v1.0_scaffold00041.132, evm_27.TU.AmTr_v1.0_scaffold00041.175, evm_27.TU.AmTr_v1.0_scaffold00041.195, evm_27.TU.AmTr_v1.0_scaffold00041.239, evm_27.TU.AmTr_v1.0_scaffold00041.272, evm_27.TU.AmTr_v1.0_scaffold00041.76,
evm_27.TU.AmTr_v1.0_scaffold00042.78, evm_27.TU.AmTr_v1.0_scaffold00043.11, evm_27.TU.AmTr_v1.0_scaffold00044.188, evm_27.TU.AmTr_v1.0_scaffold00044.208, evm_27.TU.AmTr_v1.0_scaffold00044.232, evm_27.TU.AmTr_v1.0_scaffold00044.247, evm_27.TU.AmTr_v1.0_scaffold00044.41, evm_27.TU.AmTr_v1.0_scaffold00045.212, evm_27.TU.AmTr_v1.0_scaffold00045.266, evm_27.TU.AmTr_v1.0_scaffold00045.46, evm_27.TU.AmTr_v1.0_scaffold00046.24, evm_27.TU.AmTr_v1.0_scaffold00046.52, evm_27.TU.AmTr_v1.0_scaffold00046.60, evm_27.TU.AmTr_v1.0_scaffold00047.12, evm_27.TU.AmTr_v1.0_scaffold00047.125, evm_27.TU.AmTr_v1.0_scaffold00047.152, evm_27.TU.AmTr_v1.0_scaffold00047.34, evm_27.TU.AmTr_v1.0_scaffold00048.126, evm_27.TU.AmTr_v1.0_scaffold00048.168, evm_27.TU.AmTr_v1.0_scaffold00049.115, evm_27.TU.AmTr_v1.0_scaffold00049.153, evm_27.TU.AmTr_v1.0_scaffold00049.154, evm_27.TU.AmTr_v1.0_scaffold00049.17, evm_27.TU.AmTr_v1.0_scaffold00049.228, evm_27.TU.AmTr_v1.0_scaffold00049.259,
evm_27.TU.AmTr_v1.0_scaffold00049.53, evm_27.TU.AmTr_v1.0_scaffold00050.104, evm_27.TU.AmTr_v1.0_scaffold00050.26, evm_27.TU.AmTr_v1.0_scaffold00051.35, evm_27.TU.AmTr_v1.0_scaffold00052.55, evm_27.TU.AmTr_v1.0_scaffold00052.99, evm_27.TU.AmTr_v1.0_scaffold00053.1, evm_27.TU.AmTr_v1.0_scaffold00053.123, evm_27.TU.AmTr_v1.0_scaffold00053.43, evm_27.TU.AmTr_v1.0_scaffold00053.48, evm_27.TU.AmTr_v1.0_scaffold00055.119, evm_27.TU.AmTr_v1.0_scaffold00055.168, evm_27.TU.AmTr_v1.0_scaffold00056.109, evm_27.TU.AmTr_v1.0_scaffold00056.155, evm_27.TU.AmTr_v1.0_scaffold00056.4, evm_27.TU.AmTr_v1.0_scaffold00057.198, evm_27.TU.AmTr_v1.0_scaffold00057.249, evm_27.TU.AmTr_v1.0_scaffold00058.142, evm_27.TU.AmTr_v1.0_scaffold00058.145, evm_27.TU.AmTr_v1.0_scaffold00058.15, evm_27.TU.AmTr_v1.0_scaffold00058.22, evm_27.TU.AmTr_v1.0_scaffold00058.65, evm_27.TU.AmTr_v1.0_scaffold00059.231, evm_27.TU.AmTr_v1.0_scaffold00059.4, evm_27.TU.AmTr_v1.0_scaffold00059.46,
evm_27.TU.AmTr_v1.0_scaffold00060.126, evm_27.TU.AmTr_v1.0_scaffold00060.127, evm_27.TU.AmTr_v1.0_scaffold00060.148, evm_27.TU.AmTr_v1.0_scaffold00060.149, evm_27.TU.AmTr_v1.0_scaffold00061.199, evm_27.TU.AmTr_v1.0_scaffold00062.112, evm_27.TU.AmTr_v1.0_scaffold00062.43, evm_27.TU.AmTr_v1.0_scaffold00062.45, evm_27.TU.AmTr_v1.0_scaffold00062.76, evm_27.TU.AmTr_v1.0_scaffold00064.24, evm_27.TU.AmTr_v1.0_scaffold00064.54, evm_27.TU.AmTr_v1.0_scaffold00064.61, evm_27.TU.AmTr_v1.0_scaffold00065.132, evm_27.TU.AmTr_v1.0_scaffold00065.146, evm_27.TU.AmTr_v1.0_scaffold00065.80, evm_27.TU.AmTr_v1.0_scaffold00066.109, evm_27.TU.AmTr_v1.0_scaffold00066.78, evm_27.TU.AmTr_v1.0_scaffold00066.9, evm_27.TU.AmTr_v1.0_scaffold00067.48, evm_27.TU.AmTr_v1.0_scaffold00067.93, evm_27.TU.AmTr_v1.0_scaffold00068.59, evm_27.TU.AmTr_v1.0_scaffold00069.1, evm_27.TU.AmTr_v1.0_scaffold00069.148, evm_27.TU.AmTr_v1.0_scaffold00069.216, evm_27.TU.AmTr_v1.0_scaffold00069.221,
evm_27.TU.AmTr_v1.0_scaffold00069.33, evm_27.TU.AmTr_v1.0_scaffold00069.4, evm_27.TU.AmTr_v1.0_scaffold00069.58, evm_27.TU.AmTr_v1.0_scaffold00070.132, evm_27.TU.AmTr_v1.0_scaffold00071.115, evm_27.TU.AmTr_v1.0_scaffold00071.172, evm_27.TU.AmTr_v1.0_scaffold00071.7, evm_27.TU.AmTr_v1.0_scaffold00071.82, evm_27.TU.AmTr_v1.0_scaffold00072.74, evm_27.TU.AmTr_v1.0_scaffold00073.13, evm_27.TU.AmTr_v1.0_scaffold00074.128, evm_27.TU.AmTr_v1.0_scaffold00074.84, evm_27.TU.AmTr_v1.0_scaffold00075.24, evm_27.TU.AmTr_v1.0_scaffold00078.106, evm_27.TU.AmTr_v1.0_scaffold00078.13, evm_27.TU.AmTr_v1.0_scaffold00079.110, evm_27.TU.AmTr_v1.0_scaffold00079.15, evm_27.TU.AmTr_v1.0_scaffold00080.26, evm_27.TU.AmTr_v1.0_scaffold00080.5, evm_27.TU.AmTr_v1.0_scaffold00081.45, evm_27.TU.AmTr_v1.0_scaffold00081.50, evm_27.TU.AmTr_v1.0_scaffold00082.6, evm_27.TU.AmTr_v1.0_scaffold00082.8, evm_27.TU.AmTr_v1.0_scaffold00083.2, evm_27.TU.AmTr_v1.0_scaffold00083.47,
evm_27.TU.AmTr_v1.0_scaffold00085.101, evm_27.TU.AmTr_v1.0_scaffold00086.43, evm_27.TU.AmTr_v1.0_scaffold00086.58, evm_27.TU.AmTr_v1.0_scaffold00086.59, evm_27.TU.AmTr_v1.0_scaffold00086.68, evm_27.TU.AmTr_v1.0_scaffold00088.113, evm_27.TU.AmTr_v1.0_scaffold00088.114, evm_27.TU.AmTr_v1.0_scaffold00088.12, evm_27.TU.AmTr_v1.0_scaffold00088.73, evm_27.TU.AmTr_v1.0_scaffold00089.30, evm_27.TU.AmTr_v1.0_scaffold00089.48, evm_27.TU.AmTr_v1.0_scaffold00089.67, evm_27.TU.AmTr_v1.0_scaffold00090.18, evm_27.TU.AmTr_v1.0_scaffold00090.23, evm_27.TU.AmTr_v1.0_scaffold00090.9, evm_27.TU.AmTr_v1.0_scaffold00090.95, evm_27.TU.AmTr_v1.0_scaffold00091.13, evm_27.TU.AmTr_v1.0_scaffold00091.48, evm_27.TU.AmTr_v1.0_scaffold00091.49, evm_27.TU.AmTr_v1.0_scaffold00091.5, evm_27.TU.AmTr_v1.0_scaffold00092.53, evm_27.TU.AmTr_v1.0_scaffold00092.70, evm_27.TU.AmTr_v1.0_scaffold00096.40, evm_27.TU.AmTr_v1.0_scaffold00099.109, evm_27.TU.AmTr_v1.0_scaffold00099.126,
evm_27.TU.AmTr_v1.0_scaffold00099.132, evm_27.TU.AmTr_v1.0_scaffold00100.25, evm_27.TU.AmTr_v1.0_scaffold00100.30, evm_27.TU.AmTr_v1.0_scaffold00101.118, evm_27.TU.AmTr_v1.0_scaffold00103.99, evm_27.TU.AmTr_v1.0_scaffold00106.125, evm_27.TU.AmTr_v1.0_scaffold00106.50, evm_27.TU.AmTr_v1.0_scaffold00107.19, evm_27.TU.AmTr_v1.0_scaffold00107.4, evm_27.TU.AmTr_v1.0_scaffold00108.25, evm_27.TU.AmTr_v1.0_scaffold00109.21, evm_27.TU.AmTr_v1.0_scaffold00109.27, evm_27.TU.AmTr_v1.0_scaffold00109.96, evm_27.TU.AmTr_v1.0_scaffold00110.22, evm_27.TU.AmTr_v1.0_scaffold00111.79, evm_27.TU.AmTr_v1.0_scaffold00114.30, evm_27.TU.AmTr_v1.0_scaffold00115.17, evm_27.TU.AmTr_v1.0_scaffold00116.25, evm_27.TU.AmTr_v1.0_scaffold00117.14, evm_27.TU.AmTr_v1.0_scaffold00117.17, evm_27.TU.AmTr_v1.0_scaffold00117.19, evm_27.TU.AmTr_v1.0_scaffold00119.25, evm_27.TU.AmTr_v1.0_scaffold00119.8, evm_27.TU.AmTr_v1.0_scaffold00119.9, evm_27.TU.AmTr_v1.0_scaffold00120.53,
evm_27.TU.AmTr_v1.0_scaffold00120.7, evm_27.TU.AmTr_v1.0_scaffold00120.8, evm_27.TU.AmTr_v1.0_scaffold00121.43, evm_27.TU.AmTr_v1.0_scaffold00124.12, evm_27.TU.AmTr_v1.0_scaffold00126.36, evm_27.TU.AmTr_v1.0_scaffold00128.18, evm_27.TU.AmTr_v1.0_scaffold00128.44, evm_27.TU.AmTr_v1.0_scaffold00129.30, evm_27.TU.AmTr_v1.0_scaffold00130.34, evm_27.TU.AmTr_v1.0_scaffold00131.42, evm_27.TU.AmTr_v1.0_scaffold00135.18, evm_27.TU.AmTr_v1.0_scaffold00140.3, evm_27.TU.AmTr_v1.0_scaffold00140.39, evm_27.TU.AmTr_v1.0_scaffold00141.25, evm_27.TU.AmTr_v1.0_scaffold00143.31, evm_27.TU.AmTr_v1.0_scaffold00146.17, evm_27.TU.AmTr_v1.0_scaffold00146.9, evm_27.TU.AmTr_v1.0_scaffold00147.49, evm_27.TU.AmTr_v1.0_scaffold00149.1, evm_27.TU.AmTr_v1.0_scaffold00149.2, evm_27.TU.AmTr_v1.0_scaffold00149.24, evm_27.TU.AmTr_v1.0_scaffold00150.1, evm_27.TU.AmTr_v1.0_scaffold00150.22, evm_27.TU.AmTr_v1.0_scaffold00152.32, evm_27.TU.AmTr_v1.0_scaffold00154.37,
evm_27.TU.AmTr_v1.0_scaffold00154.59, evm_27.TU.AmTr_v1.0_scaffold00155.36, evm_27.TU.AmTr_v1.0_scaffold00157.1, evm_27.TU.AmTr_v1.0_scaffold00157.20, evm_27.TU.AmTr_v1.0_scaffold00162.14, evm_27.TU.AmTr_v1.0_scaffold00162.20, evm_27.TU.AmTr_v1.0_scaffold00165.15, evm_27.TU.AmTr_v1.0_scaffold00166.4, evm_27.TU.AmTr_v1.0_scaffold00170.11, evm_27.TU.AmTr_v1.0_scaffold00171.53, evm_27.TU.AmTr_v1.0_scaffold00173.5, evm_27.TU.AmTr_v1.0_scaffold00180.8, evm_27.TU.AmTr_v1.0_scaffold00181.1, evm_27.TU.AmTr_v1.0_scaffold00181.2, evm_27.TU.AmTr_v1.0_scaffold00183.22, evm_27.TU.AmTr_v1.0_scaffold00183.5, evm_27.TU.AmTr_v1.0_scaffold00184.1, evm_27.TU.AmTr_v1.0_scaffold00184.8, evm_27.TU.AmTr_v1.0_scaffold00193.5, evm_27.TU.AmTr_v1.0_scaffold00197.1, evm_27.TU.AmTr_v1.0_scaffold00198.3, evm_27.TU.AmTr_v1.0_scaffold00200.12, evm_27.TU.AmTr_v1.0_scaffold00200.13, evm_27.TU.AmTr_v1.0_scaffold00201.4, evm_27.TU.AmTr_v1.0_scaffold00271.1,
evm_27.TU.AmTr_v1.0_scaffold00274.3, evm_27.TU.AmTr_v1.0_scaffold00339.5, evm_27.TU.AmTr_v1.0_scaffold00349.2, evm_27.TU.AmTr_v1.0_scaffold00389.2, evm_27.TU.AmTr_v1.0_scaffold00439.3, evm_27.TU.AmTr_v1.0_scaffold00459.2, evm_27.TU.AmTr_v1.0_scaffold00479.2, evm_27.TU.AmTr_v1.0_scaffold00479.3, evm_27.TU.AmTr_v1.0_scaffold00587.1, evm_27.TU.AmTr_v1.0_scaffold00685.1, evm_27.TU.AmTr_v1.0_scaffold00790.1, evm_27.TU.AmTr_v1.0_scaffold00943.1, evm_27.TU.AmTr_v1.0_scaffold00944.1, evm_27.TU.AmTr_v1.0_scaffold01191.1, evm_27.TU.AmTr_v1.0_scaffold01349.1, evm_27.TU.AmTr_v1.0_scaffold01439.1, evm_27.TU.AmTr_v1.0_scaffold01569.1, evm_27.TU.AmTr_v1.0_scaffold02650.1, evm_27.TU.AmTr_v1.0_scaffold03232.1, evm_27.TU.AmTr_v1.0_scaffold03418.1, evm_27.TU.AmTr_v1.0_scaffold03448.1, evm_27.TU.AmTr_v1.0_scaffold03531.1, evm_27.TU.AmTr_v1.0_scaffold04217.1, evm_27.TU.AmTr_v1.0_scaffold04217.2, evm_27.TU.AmTr_v1.0_scaffold05659.1,
evm_27.TU.AmTr_v1.0_scaffold05659.2, evm_27.TU.AmTr_v1.0_scaffold05669.1

Regulon: evm_27.TU.AmTr_v1.0_scaffold00017.32 targets
